Peptidoglycan biosynthesis in Spongiibacter nanhainus

Class: Cell wall biogenesis. Proteins placed by automatic annotation (unreviewed entries).

Member: D-alanine--D-alanine ligase (EC 6.3.2.4). Genes: ddl (I6N98_04250, A0A7T4R4K8)
  2 D-alanine + ATP = D-alanyl-D-alanine + ADP + phosphate + H(+) [RHEA:11224]
Member: UDP-N-acetylmuramate dehydrogenase (EC 1.3.1.98). Genes: murB (I6N98_09905, A0A7T4US36)
  UDP-N-acetyl-alpha-D-muramate + NADP(+) = UDP-N-acetyl-3-O-(1-carboxyvinyl)-alpha-D-glucosamine + NADPH + H(+) [RHEA:12248]
Member: glutamate racemase (EC 5.1.1.3). Genes: murI (I6N98_00565, A0A7T4R0Y1)
  L-glutamate = D-glutamate [RHEA:12813]
Member: UDP-N-acetylmuramoyl-L-alanine--D-glutamate ligase (EC 6.3.2.9). Genes: murD (I6N98_04230, A0A7T4US48)
  UDP-N-acetyl-alpha-D-muramoyl-L-alanine + D-glutamate + ATP = UDP-N-acetyl-alpha-D-muramoyl-L-alanyl-D-glutamate + ADP + phosphate + H(+) [RHEA:16429]
Member: UDP-N-acetylglucosamine 1-carboxyvinyltransferase (EC 2.5.1.7). Genes: murA (I6N98_04095, A0A7T4R2J4)
  phosphoenolpyruvate + UDP-N-acetyl-alpha-D-glucosamine = UDP-N-acetyl-3-O-(1-carboxyvinyl)-alpha-D-glucosamine + phosphate [RHEA:18681]
Member: UDP-N-acetylmuramate--L-alanine ligase (EC 6.3.2.8). Genes: murC (I6N98_04245, A0A7T4URC3)
  UDP-N-acetyl-alpha-D-muramate + L-alanine + ATP = UDP-N-acetyl-alpha-D-muramoyl-L-alanine + ADP + phosphate + H(+) [RHEA:23372]
Member: UDP-N-acetylmuramoyl-L-alanyl-D-glutamate--2,6-diaminopimelate ligase (EC 6.3.2.13). Genes: murE (I6N98_04215, A0A7T4R404)
  UDP-N-acetyl-alpha-D-muramoyl-L-alanyl-D-glutamate + meso-2,6-diaminopimelate + ATP = UDP-N-acetyl-alpha-D-muramoyl-L-alanyl-gamma-D-glutamyl-meso-2,6-diaminopimelate + ADP + phosphate + H(+) [RHEA:23676]
Member: peptidoglycan glycosyltransferase (EC 2.4.99.28). Genes: rodA (I6N98_03260, A0A7T4R1U6), I6N98_03645 (A0A7T4R2B0), mrcB (I6N98_06110, A0A7T4R2S6), ftsW (I6N98_04235, A0A7T4UQV2)
  [GlcNAc-(1->4)-Mur2Ac(oyl-L-Ala-gamma-D-Glu-L-Lys-D-Ala-D-Ala)](n)-di-trans,octa-cis-undecaprenyl diphosphate + beta-D-GlcNAc-(1->4)-Mur2Ac(oyl-L-Ala-gamma-D-Glu-L-Lys-D-Ala-D-Ala)-di-trans,octa-cis-undecaprenyl diphosphate = [GlcNAc-(1->4)-Mur2Ac(oyl-L-Ala-gamma-D-Glu-L-Lys-D-Ala-D-Ala)](n+1)-di-trans,octa-cis-undecaprenyl diphosphate + di-trans,octa-cis-undecaprenyl diphosphate + H(+) [RHEA:23708]
Member: UDP-N-acetylmuramoyl-tripeptide--D-alanyl-D-alanine ligase (EC 6.3.2.10). Genes: murF (I6N98_04220, A0A7T4UQT3)
  D-alanyl-D-alanine + UDP-N-acetyl-alpha-D-muramoyl-L-alanyl-gamma-D-glutamyl-meso-2,6-diaminopimelate + ATP = UDP-N-acetyl-alpha-D-muramoyl-L-alanyl-gamma-D-glutamyl-meso-2,6-diaminopimeloyl-D-alanyl-D-alanine + ADP + phosphate + H(+) [RHEA:28374]
Member: phospho-N-acetylmuramoyl-pentapeptide-transferase (EC 2.7.8.13). Genes: mraY (I6N98_04225, A0A7T4R2J6)
  UDP-N-acetyl-alpha-D-muramoyl-L-alanyl-gamma-D-glutamyl-meso-2,6-diaminopimeloyl-D-alanyl-D-alanine + di-trans,octa-cis-undecaprenyl phosphate = di-trans,octa-cis-undecaprenyl diphospho-N-acetyl-alpha-D-muramoyl-L-alanyl-D-glutamyl-meso-2,6-diaminopimeloyl-D-alanyl-D-alanine + UMP [RHEA:28386]
Member: undecaprenyldiphospho-muramoylpentapeptide beta-N-acetylglucosaminyltransferase (EC 2.4.1.227). Genes: murG (I6N98_04240, A0A7T4UR20)
  di-trans,octa-cis-undecaprenyl diphospho-N-acetyl-alpha-D-muramoyl-L-alanyl-D-glutamyl-meso-2,6-diaminopimeloyl-D-alanyl-D-alanine + UDP-N-acetyl-alpha-D-glucosamine = di-trans,octa-cis-undecaprenyl diphospho-[N-acetyl-alpha-D-glucosaminyl-(1->4)]-N-acetyl-alpha-D-muramoyl-L-alanyl-D-glutamyl-meso-2,6-diaminopimeloyl-D-alanyl-D-alanine + UDP + H(+) [RHEA:31227]
Other members. Genes: I6N98_16025 (A0A7T4QZS4), I6N98_03275 (A0A7T4R1U8), mrdA (I6N98_03255, A0A7T4R1V9), ftsI (I6N98_04210, A0A7T4R2F2), murJ (I6N98_11685, A0A7T4R4L4)
